Folate biosynthesis in unclassified Sutterella (metagenomic species pangenome msp_1419)
Subsystem of Gut microbiome atlas model msp_1419, a genome-scale metabolic model of unclassified Sutterella (metagenomic species pangenome msp_1419). It holds 10 reactions.
The model file names no subsystems; reactions are grouped by the subsystem or pathway that their identifiers have in BiGG, VMH, KEGG or MetaCyc, so a group may be only a fragment of its pathway.

1. GTP 7,8-8,9-dihydrolase, EC 3.5.4.16
   H2O + GTP => Formamidopyrimidine nucleoside triphosphate  (cytosol)

2. Formamidopyrimidine nucleoside triphosphate 7,8-8,9-dihydrolase, EC 3.5.4.16
   H2O + Formamidopyrimidine nucleoside triphosphate <=> Formate + H+ + 2,5-Diaminopyrimidine nucleoside triphosphate  (cytosol)

3. GTP 7,8-8,9-dihydrolase, EC 3.5.4.16, 6.-.-.-
   2,5-Diaminopyrimidine nucleoside triphosphate <=> 2,5-Diamino-6-(5'-triphosphoryl-3',4'-trihydroxy-2'-oxopentyl)- amino-4-oxopyrimidine  (cytosol)

4. 2-Amino-4-hydroxy-6-(erythro-1,2,3-trihydroxypropyl), EC 3.5.4.16
   2,5-Diamino-6-(5'-triphosphoryl-3',4'-trihydroxy-2'-oxopentyl)- amino-4-oxopyrimidine => H2O + 7,8-Dihydroneopterin 3'-triphosphate  (cytosol)

5. 2-Amino-4-hydroxy-6-(erythro-1,2,3-trihydroxypropyl), EC 3.1.3.1
   3 H2O + 7,8-Dihydroneopterin 3'-triphosphate => 3 Phosphate + 3 H+ + Dihydroneopterin  (cytosol)

6. 2-Amino-4-hydroxy-6-(D-erythro-1,2,3-trihydroxypropyl)-7,8-, EC 4.1.2.25
   Dihydroneopterin <=> Glycolaldehyde + 6-hydroxymethyl dihydropterin  (cytosol)

7. 2-Amino-4-hydroxy-6-hydroxymethyl-7,8-dihydropteridine:4-, EC 2.5.1.15
   ABEE + 6-hydroxymethyl dihydropterin => H2O + Dihydropteroate  (cytosol)

8. 7,8-dihydropteroate:L-glutamate ligase (ADP-forming), EC 6.3.2.12, 6.3.2.17
   ATP + L-Glutamate + Dihydropteroate => ADP + Phosphate + H+ + Dihydrofolate  (cytosol)

9. Tetrahydrofolate:L-glutamate gamma-ligase (ADP-forming), EC 6.3.2.17
   ATP + L-Glutamate + Tetrahydrofolate => ADP + Phosphate + H+ + THF-L-glutamate  (cytosol)

10. 2-Amino-4-hydroxy-6-hydroxymethyl-7,8-dihydropteridine-, EC 2.5.1.15
   ABEE + 2-Amino-4-hydroxy-6-hydroxymethyl-7-8-dihydropteridinediphosphate => PPi + Dihydropteroate  (cytosol)